MapMan bin: Protein homeostasis > proteolysis > metallopeptidase activities > aminopeptidase activities > M18-class aspartyl aminopeptidase (DAP)
Species: Oryza sativa ssp. indica
Database: MapMan bin assignment (PLAZA 5.0)
Identifier: 19.4.5.6.4
Parent bin: Protein homeostasis > proteolysis > metallopeptidase activities > aminopeptidase activities

Genes assigned to this bin (2):
- OsR498G1221175000.01
- OsR498G0102761700.01
